Sulfur metabolism - Arachis duranensis
KEGG pathway adu00920
Organism: Arachis duranensis (Eukaryotes > Plants > Eudicots > Pea family)
Derived from the reference map by orthology, which does not show that the pathway is active here.
Only part of this genome's gene assignments is listed here.
Class: Metabolism > Energy metabolism

[Assimilatory sulfate reduction, plants, sulfate => H2S (module M00987, complete in this genome)]
Step 1: Sulfate <=> Adenylyl sulfate. ATP + Sulfate <=> Diphosphate + Adenylyl sulfate (R00529, EC 2.7.7.4). Catalysed by 3'-phosphoadenosine 5'-phosphosulfate synthase: 107467011, 107476428, 107486548.
Step 2: Adenylyl sulfate => Sulfite. AMP + Sulfite + Glutathione disulfide <=> Adenylyl sulfate + 2 Glutathione (R05717, EC 1.8.4.9). Catalysed by adenylyl-sulfate reductase (glutathione): 107466613, 107479096, 107482990.
Step 3: Sulfite <=> Hydrogen sulfide. Hydrogen sulfide + 6 Oxidized ferredoxin + 3 H2O <=> Sulfite + 6 Reduced ferredoxin + 6 H+ (R00859, EC 1.8.7.1). Catalysed by sulfite reductase (ferredoxin): 107477826.

[Cysteine biosynthesis, serine => cysteine (module M00021, complete in this genome)]
Step 1: L-Serine => O-Acetyl-L-serine. L-Serine + Acetyl-CoA <=> O-Acetyl-L-serine + CoA (R00586, EC 2.3.1.30). Catalysed by serine O-acetyltransferase: 107458714, 107462533, 107472955, 107477913, 107487415, 107490183, 107496188, 127747578.
Step 2: O-Acetyl-L-serine + Hydrogen sulfide => L-Cysteine. O-Acetyl-L-serine + Hydrogen sulfide <=> L-Cysteine + Acetate (R00897, EC 2.5.1.47). Catalysed by cysteine synthase: 107465606, 107465607, 107480885, 107488539, 107489167, 107496111; L-3-cyanoalanine synthase/ cysteine synthase: 107472470, 107485772.

[Further reactions]
Adenylyl sulfate => 3'-Phosphoadenylyl sulfate. ATP + Adenylyl sulfate <=> ADP + 3'-Phosphoadenylyl sulfate (R00509, EC 2.7.1.25). Catalysed by adenylylsulfate kinase: 107481224, 107488666, 107494487; 3'-phosphoadenosine 5'-phosphosulfate synthase: 107467011, 107476428, 107486548.
Sulfate <=> Adenylyl sulfate. ADP + Sulfate <=> Orthophosphate + Adenylyl sulfate (R00530, EC 2.7.7.5). Catalysed by sulfate adenylyltransferase (ADP) / adenylylsulfatase: 107488224.
Adenylyl sulfate => Sulfate. Adenylyl sulfate + H2O <=> AMP + Sulfate (R00531, EC 3.6.2.1). Catalysed by sulfate adenylyltransferase (ADP) / adenylylsulfatase: 107488224.
3'-Phosphoadenylyl sulfate => Adenylyl sulfate. 3'-Phosphoadenylyl sulfate + H2O <=> Adenylyl sulfate + Orthophosphate (R00508, EC 3.1.3.7). Catalysed by 3'(2'), 5'-bisphosphate nucleotidase: 107462561, 107468588, 107468706, 107480645; 3'(2'), 5'-bisphosphate nucleotidase / inositol polyphosphate 1-phosphatase: 107481633.
Sulfite => Sulfate. Sulfite + Oxygen + H2O <=> Sulfate + Hydrogen peroxide (R00533, EC 1.8.3.1). Catalysed by sulfite oxidase: 107495322.
O-Succinyl-L-homoserine + Hydrogen sulfide => Succinate + L-Homocysteine. O-Succinyl-L-homoserine + Hydrogen sulfide <=> L-Homocysteine + Succinate (R01288, EC 2.5.1.48). Catalysed by cystathionine gamma-synthase: 107471195, 107486697.
S-Sulfanylglutathione => Sulfite. S-Sulfanylglutathione + Oxygen + H2O <=> Glutathione + Sulfite (R08678, EC 1.13.11.18). Catalysed by sulfur dioxygenase: 107459807.
Methanethiol => Hydrogen sulfide. Methanethiol + Oxygen + H2O <=> Hydrogen sulfide + Formaldehyde + Hydrogen peroxide (R01851, EC 1.8.3.4). Catalysed by methanethiol oxidase: 107482300, 107482388.
Thiosulfate => Sulfite. Thiosulfate + Cyanide ion <=> Sulfite + Thiocyanate (R01931, EC 2.8.1.1). Catalysed by thiosulfate/3-mercaptopyruvate sulfurtransferase: 107458633.

[Modules complete in this genome]
Cysteine biosynthesis, serine => cysteine (M00021)
Assimilatory sulfate reduction, plants, sulfate => H2S (M00987)
